Bacterial chemotaxis - Chryseobacterium taihuense
KEGG pathway ctai02030
Organism: Chryseobacterium taihuense (Prokaryotes > Bacteria > Bacteroidota > Chryseobacterium)
Derived from the reference map by orthology, which does not show that the pathway is active here.
Only part of this genome's gene assignments is listed here.
Class: Cellular Processes > Cell motility

[Genes]
* cheR (NCTC12078_00337): Chemotaxis protein methyltransferase [K00575; EC 2.1.1.80]
* cheB (NCTC12078_00338): Chemotaxis response regulator protein-glutamate methylesterase [K03412; EC 3.1.1.61, 3.5.1.44]
